Organism: Neisseria dentiae. Proteins placed by automatic annotation (unreviewed entries).

Sub-pathway: D-glycero-alpha-D-manno-heptose 7-phosphate and D-glycero-beta-D-manno-heptose 7-phosphate from sedoheptulose 7-phosphate
Step 1 of 1: D-sedoheptulose-7-phosphate isomerase (EC 5.3.1.28). Genes: gmhA (BWD09_03775, A0A1X3DEG1)
  2 D-sedoheptulose 7-phosphate = D-glycero-alpha-D-manno-heptose 7-phosphate + D-glycero-beta-D-manno-heptose 7-phosphate [RHEA:27489]

Pathway: D-glycero-D-manno-heptose 7-phosphate biosynthesis (carbohydrate biosynthesis) in Neisseria dentiae.
